DUMP biosynthesis in Actinokineospora auranticolor

Class: Pyrimidine metabolism. Proteins placed by automatic annotation (unreviewed entries).

Sub-pathway: dUMP from dCTP
Step 1 of 1: dCTP deaminase (dUMP-forming) (EC 3.5.4.30). Genes: dcd (CLV40_106195, A0A2S6GS20)
  dCTP + 2 H2O = dUMP + NH4(+) + diphosphate [RHEA:19205]

Sub-pathway: dUMP from dCTP (dUTP route)
Step 2 of 2: dUTP diphosphatase (EC 3.6.1.23). Genes: dut (CLV40_11833, A0A2S6GHG8)
  dUTP + H2O = dUMP + diphosphate + H(+) [RHEA:10248]
